EMBL GEMs Nitrosomonas cryotolerans ATCC 49181: Nitrogen metabolism
Organism: Nitrosomonas cryotolerans ATCC 49181
5 reactions and 4 genes.
The model file names no subsystems; reactions are grouped by the subsystem or pathway that their identifiers have in BiGG, VMH, KEGG or MetaCyc, so a group may be only a fragment of its pathway.

1. Allantoinase (ALLTN), EC 3.5.2.5
   Allantoin + H2O => Allantoate + H+  (cytosol)

2. GLYCL 2 (GLYCL_2), EC 2.1.2.10
   CO2 + 5,10-Methylenetetrahydrofolate + NADH + Ammonium => Glycine + NAD+ + 5,6,7,8-Tetrahydrofolate  (cytosol)
   Genes: WP_083399536.1

3. Carboxylic acid dissociation (H2CO3D)
   CO2 + H2O <=> Carbonic acid  (cytosol)
   Genes: WP_028462118.1

4. Nitric Oxide reductase (cytochrome b) periplasmic (NORZpp)
   Menaquinol 8 [cytosol] + 2 Nitric oxide [periplasm] => Menaquinone 8 [cytosol] + H2O [periplasm] + Nitrous oxide [periplasm]
   Genes: WP_028462346.1

5. Ureidoglycolate hydrolase (UGLYCH), EC 3.5.3.19
   2 H+ + H2O + (-)-Ureidoglycolate => CO2 + Glyoxylate + 2 Ammonium  (cytosol)
   Genes: WP_028462506.1

Genes: WP_083399536.1, WP_028462118.1, WP_028462346.1, WP_028462506.1